7,8-dihydroneopterin triphosphate biosynthesis in Diaphorina citri

Class: Cofactor biosynthesis. Proteins placed by automatic annotation (unreviewed entries).

Sub-pathway: 7,8-dihydroneopterin triphosphate from GTP
Step 1 of 1: GTP cyclohydrolase I (EC 3.5.4.16). Genes: LOC103507006 (A0A1S3CXA6)
  GTP + H2O = 7,8-dihydroneopterin 3'-triphosphate + formate + H(+) [RHEA:17473]
